Lipopolysaccharide biosynthesis in Pseudaminobacter salicylatoxidans

Class: Bacterial outer membrane biogenesis. Proteins placed by automatic annotation (unreviewed entries).

Member: 3-deoxy-8-phosphooctulonate synthase (EC 2.5.1.55). Genes: kdsA (C7441_102198, A0A316C7M0)
  D-arabinose 5-phosphate + phosphoenolpyruvate + H2O = 3-deoxy-alpha-D-manno-2-octulosonate-8-phosphate + phosphate [RHEA:14053]
